Organism: Anaerosolibacter carboniphilus. Proteins placed by automatic annotation (unreviewed entries).

Sub-pathway: D-alanine from L-alanine
Step 1 of 1: alanine racemase (EC 5.1.1.1). Genes: HNQ80_004976 (A0A841KZ77)
  L-alanine = D-alanine [RHEA:20249]

Pathway: D-alanine biosynthesis (amino-acid biosynthesis) in Anaerosolibacter carboniphilus.
